MapMan bin: Coenzyme metabolism > molybdenum cofactor biosynthesis > modification > molybdopterin sulfurase (ABA3)
Species: Tarenaya hassleriana
Database: MapMan bin assignment (PLAZA 5.0)
Identifier: 7.1.4.1
Parent bin: Coenzyme metabolism > molybdenum cofactor biosynthesis > modification

Genes assigned to this bin (1):
- THA.LOC104812356
